MapMan bin: Protein homeostasis > ubiquitin-proteasome system > N-degron pathways > Arg/N-degron pathway > N-terminal modification > cysteine oxidase (PCO)
Species: Chenopodium quinoa
Database: MapMan bin assignment (PLAZA 5.0)
Identifier: 19.2.1.2.1.1
Parent bin: Protein homeostasis > ubiquitin-proteasome system > N-degron pathways > Arg/N-degron pathway > N-terminal modification

Genes assigned to this bin (10):
AUR62008427 AUR62021668 AUR62029902 AUR62031221 AUR62038864 AUR62041182 LOC110691288 LOC110726295 LOC110727052 LOC110739870
